Riboflavin biosynthesis in Helicobacter fennelliae MRY12-0050

Class: Cofactor biosynthesis. Proteins placed by automatic annotation (unreviewed entries).

Sub-pathway: 2-hydroxy-3-oxobutyl phosphate from D-ribulose 5-phosphate
Step 1 of 1: 3,4-dihydroxy-2-butanone-4-phosphate synthase (EC 4.1.99.12). Genes: ribB (HFN_0084, T1DVQ9)
  D-ribulose 5-phosphate = (2S)-2-hydroxy-3-oxobutyl phosphate + formate + H(+) [RHEA:18457]

Sub-pathway: 5-amino-6-(D-ribitylamino)uracil from GTP
Step 1 of 4: GTP cyclohydrolase II (EC 3.5.4.25). Genes: ribA (HFN_0434, T1DW51)
  GTP + 4 H2O = 2,5-diamino-6-hydroxy-4-(5-phosphoribosylamino)-pyrimidine + formate + 2 phosphate + 3 H(+) [RHEA:23704]

Sub-pathway: riboflavin from 2-hydroxy-3-oxobutyl phosphate and 5-amino-6-(D-ribitylamino)uracil
Step 1 of 2: 6,7-dimethyl-8-ribityllumazine synthase (EC 2.5.1.78). Genes: ribH (HFN_1808, T1CWH4)
  (2S)-2-hydroxy-3-oxobutyl phosphate + 5-amino-6-(D-ribitylamino)uracil = 6,7-dimethyl-8-(1-D-ribityl)lumazine + phosphate + 2 H2O + H(+) [RHEA:26152]

Not placed at a step:
Other members. Genes: HFN_2168 (T1D0L3)
